A KEGG organism pathway
Organism: Candidatus Pelagibacter ubique (Prokaryotes > Bacteria > Alphaproteobacteria > Pelagibacter)
Projected from a reference pathway through KEGG orthologs, so not all of it need apply to this organism.
Only part of this genome's gene assignments is listed here.

[Genes]
rpoD (SAR11_0037): RNA polymerase primary sigma factor [K03086]

Name of this pathway: Flagellar assembly - Candidatus Pelagibacter ubique
KEGG pathway pub02040
Class: Cellular Processes > Cell motility
